Signal attenuation

Organism: Sus scrofa
Source: Reactome R-SSC-74749

Inferred computationally, by protein orthology, from the curated human pathway; names of forms and residue numbers follow that pathway's proteins.

Parent pathway: Insulin receptor signalling cascade

Steps, following the curated links (steps without a link are placed after those that make their inputs):

1. MAPK3,(MAPK1) phosphorylates GRB2-1:SOS1:p-Y427-SHC1
Equation: GRB2-1:SOS1:p-Y427-SHC1 + 4 ATP -> 4 ADP + GRB2-1:p-4S-SOS1:p-Y427-SHC1
Compartment: cytosol
Enzyme or catalyst: MAPK3,(MAPK1), protein serine/threonine kinase activity (EC 2.7.11.-)
Where:
  GRB2-1:SOS1:p-Y427-SHC1 = complex of phospho-SHC1(1-583) {O4'-phospho-L-tyrosine at 427}, GRB2-1:SOS1
  GRB2-1:SOS1 = complex of SOS1, GRB2-1
  GRB2-1:p-4S-SOS1:p-Y427-SHC1 = complex of GRB2-1:p-4S-SOS1, phospho-SHC1(1-583) {O4'-phospho-L-tyrosine at 427}
  GRB2-1:p-4S-SOS1 = complex of p-4S-SOS1, GRB2-1
  p-4S-SOS1: with O-phospho-L-serine at 1132, O-phospho-L-serine at 1167, O-phospho-L-serine at 1178, O-phospho-L-serine at 1193
  MAPK3,(MAPK1) = any of MAPK3, MAPK1
PMID: 7739560
Follows, from another pathway: GRB2-1:SOS1 binds p-Y427-SHC1 (in Insulin receptor signalling cascade)
Leads to: step 2

2. GRB2-1:p-4S-SOS1:p-Y427-SHC1 dissociates
Equation: GRB2-1:p-4S-SOS1:p-Y427-SHC1 -> GRB2-1:p-4S-SOS1 + phospho-SHC1(1-583) {O4'-phospho-L-tyrosine at 427}
Compartment: cytosol
PMID: 7739560

3. MAPK3,(MAPK1) phosphorylates GRB2-1:SOS1:p-Y-IRS1,p-Y-IRS2
Equation: GRB2-1:SOS1:p-Y-IRS1,p-Y-IRS2 + 4 ATP -> 4 ADP + GRB2:p-4S-SOS1:p-Y-IRS1,p-Y-IRS2
Compartment: cytosol
Enzyme or catalyst: MAPK3,(MAPK1), protein serine/threonine kinase activity (EC 2.7.11.-)
Where:
  GRB2-1:SOS1:p-Y-IRS1,p-Y-IRS2 = complex of p-Y-IRS1,p-Y-IRS2, GRB2-1:SOS1
  p-Y-IRS1,p-Y-IRS2 = any of phospho-IRS1 {O4'-phospho-L-tyrosine}, p-Y-IRS2
  p-Y-IRS2: with O4'-phospho-L-tyrosine
  GRB2:p-4S-SOS1:p-Y-IRS1,p-Y-IRS2 = complex of GRB2-1:p-4S-SOS1, p-Y-IRS1,p-Y-IRS2
PMID: 7739560, 8816480
Follows, from another pathway: GRB2-1:SOS1 binds p-IRS1,p-IRS2 (in SOS-mediated signalling)
Leads to: step 4

4. GRB2:p-4S-SOS1:p-Y-IRS1,p-Y-IRS2 dissociates
Equation: GRB2:p-4S-SOS1:p-Y-IRS1,p-Y-IRS2 -> GRB2-1:p-4S-SOS1 + p-Y-IRS1,p-Y-IRS2
Compartment: cytosol
PMID: 7739560

5. Binding of Grb10 to the insulin receptor
Equation: Insulin:p-6Y-Insulin receptor [plasma membrane] + GRB10 [cytosol] -> GRB10:INSR [plasma membrane]
Where:
  Insulin:p-6Y-Insulin receptor = complex of p-6Y-insulin receptor, Insulin
  p-6Y-insulin receptor = complex of 2 INSR(28-758), 2 p-6Y-INSR(763-1382)
  p-6Y-INSR(763-1382): with O4'-phospho-L-tyrosine at 999, O4'-phospho-L-tyrosine at 1185, O4'-phospho-L-tyrosine at 1189, O4'-phospho-L-tyrosine at 1190, O4'-phospho-L-tyrosine at 1355, O4'-phospho-L-tyrosine at 1361
  Insulin = complex of 2xHC-INS(25-54), 4xHC-INS(90-110)
  2xHC-INS(25-54): with L-cystine (cross-link) at 31, L-cystine (cross-link) at 43
  4xHC-INS(90-110): with L-cystine (cross-link) at 95, L-cystine (cross-link) at 109, L-cystine (cross-link) at 96
  GRB10:INSR = complex of Insulin:p-6Y-Insulin receptor, GRB10
PMID: 14615605, 12493740
Follows, from another pathway: Autophosphorylation of insulin receptor (in Signaling by Insulin receptor)

Members (10): GRB10, GRB2, INS, INSR, IRS1, IRS2, MAPK1, MAPK3, SHC1, SOS1